# AALP_AA6G015600 targets

Organism: Arabis alpina
Source: PlantRegMap
Method: promoter motif matches that lie in conserved elements or pass the FunTFBS conservation filter

Targets with a functional binding site (FunTFBS) (50):
AALP_AA1G069100, AALP_AA1G113000, AALP_AA1G146600, AALP_AA1G212900, AALP_AA1G229500, AALP_AA2G113900, AALP_AA2G159900, AALP_AA3G073400, AALP_AA3G088000, AALP_AA3G115800, AALP_AA3G115900, AALP_AA3G138200, AALP_AA3G141300, AALP_AA3G223300, AALP_AA3G260000, AALP_AA3G345200, AALP_AA3G358700, AALP_AA4G020600, AALP_AA4G036800, AALP_AA4G051600, AALP_AA4G066400, AALP_AA4G066500, AALP_AA4G163000, AALP_AA4G201100, AALP_AA4G270300,
AALP_AA5G054200, AALP_AA5G168700, AALP_AA5G258700, AALP_AA5G259800, AALP_AA6G040400, AALP_AA6G047900, AALP_AA6G058400, AALP_AA6G080700, AALP_AA6G160900, AALP_AA6G226900, AALP_AA6G325000, AALP_AA6G334300, AALP_AA7G092200, AALP_AA7G096300, AALP_AA7G131400, AALP_AA8G080100, AALP_AA8G176500, AALP_AA8G190000, AALP_AA8G215200, AALP_AA8G304600, AALP_AA8G377900, AALP_AA8G428500, AALP_AAs40498U001000, AALP_AAs51321U000300, AALP_AAs67984U000300

Targets with a motif in a conserved element (165):
AALP_AA1G018100, AALP_AA1G020400, AALP_AA1G024500, AALP_AA1G034900, AALP_AA1G047800, AALP_AA1G049500, AALP_AA1G069700, AALP_AA1G082700, AALP_AA1G086200, AALP_AA1G091600, AALP_AA1G109400, AALP_AA1G144900, AALP_AA1G169000, AALP_AA1G170600, AALP_AA1G204300, AALP_AA1G226700, AALP_AA1G236800, AALP_AA1G256000, AALP_AA1G256400, AALP_AA1G261800, AALP_AA1G263200, AALP_AA1G263300, AALP_AA1G300700, AALP_AA1G301600, AALP_AA1G330100,
AALP_AA2G046200, AALP_AA2G121800, AALP_AA2G129000, AALP_AA2G133700, AALP_AA2G189700, AALP_AA2G207600, AALP_AA2G212000, AALP_AA2G216400, AALP_AA2G250400, AALP_AA3G007500, AALP_AA3G010300, AALP_AA3G014600, AALP_AA3G024900, AALP_AA3G033800, AALP_AA3G036000, AALP_AA3G047500, AALP_AA3G060700, AALP_AA3G098100, AALP_AA3G110400, AALP_AA3G114000, AALP_AA3G119800, AALP_AA3G137200, AALP_AA3G141600, AALP_AA3G171000, AALP_AA3G211500,
AALP_AA3G212400, AALP_AA3G263700, AALP_AA3G306900, AALP_AA3G341800, AALP_AA3G342000, AALP_AA4G024700, AALP_AA4G038600, AALP_AA4G108800, AALP_AA4G109500, AALP_AA4G112800, AALP_AA4G180000, AALP_AA4G188100, AALP_AA4G200000, AALP_AA4G200200, AALP_AA4G207600, AALP_AA4G214600, AALP_AA4G218300, AALP_AA4G221300, AALP_AA4G259900, AALP_AA5G008700, AALP_AA5G008800, AALP_AA5G043000, AALP_AA5G066900, AALP_AA5G072500, AALP_AA5G080500,
AALP_AA5G089100, AALP_AA5G117300, AALP_AA5G130500, AALP_AA5G136200, AALP_AA5G138400, AALP_AA5G146000, AALP_AA5G150800, AALP_AA5G165300, AALP_AA5G171200, AALP_AA5G203000, AALP_AA5G216300, AALP_AA5G223400, AALP_AA5G233600, AALP_AA5G239200, AALP_AA5G252300, AALP_AA5G260500, AALP_AA5G272500, AALP_AA6G002400, AALP_AA6G010300, AALP_AA6G025800, AALP_AA6G036100, AALP_AA6G046400, AALP_AA6G152500, AALP_AA6G201400, AALP_AA6G247500,
AALP_AA6G258600, AALP_AA6G339600, AALP_AA6G348600, AALP_AA7G001200, AALP_AA7G001300, AALP_AA7G031200, AALP_AA7G053800, AALP_AA7G121900, AALP_AA7G133800, AALP_AA7G152500, AALP_AA7G171400, AALP_AA7G171900, AALP_AA7G225500, AALP_AA7G237200, AALP_AA7G237300, AALP_AA7G246900, AALP_AA7G273600, AALP_AA7G274600, AALP_AA8G003300, AALP_AA8G012600, AALP_AA8G012700, AALP_AA8G013900, AALP_AA8G026800, AALP_AA8G027600, AALP_AA8G034200,
AALP_AA8G058700, AALP_AA8G069700, AALP_AA8G083900, AALP_AA8G088900, AALP_AA8G091600, AALP_AA8G092300, AALP_AA8G094400, AALP_AA8G111600, AALP_AA8G165600, AALP_AA8G177900, AALP_AA8G184700, AALP_AA8G189100, AALP_AA8G229700, AALP_AA8G238200, AALP_AA8G240200, AALP_AA8G249600, AALP_AA8G291600, AALP_AA8G291700, AALP_AA8G302900, AALP_AA8G314700, AALP_AA8G321100, AALP_AA8G337600, AALP_AA8G347400, AALP_AA8G352900, AALP_AA8G355600,
AALP_AA8G365600, AALP_AA8G382400, AALP_AA8G394400, AALP_AA8G410600, AALP_AA8G451000, AALP_AA8G473800, AALP_AA8G517500, AALP_AAs45999U000400, AALP_AAs48252U000400, AALP_AAs59400U000400, AALP_AAs66093U000100, AALP_AAs66918U000700, AALP_AAs67722U000200, AALP_AAs68607U000100, SPL4
